A KEGG organism pathway
Organism: Orcinus orca (killer whale) (Eukaryotes > Animals > Mammals > Artiodactyla)
Projected from a reference pathway through KEGG orthologs, so not all of it need apply to this organism.

## Interactions and regulation (reference wiring, genes placed by orthology)
* TNFRSF1A activates FADD.
* FADD activates CASP8.
* CASP8 activates CASP7.
* BID group (BID, BCL2L11, PMAIP1, BBC3) inhibits BCL2/BCL2L1.
* BCL2/BCL2L1 inhibits BAX and BAK1.
* DIABLO inhibits BIRC3 group (BIRC3, BIRC2, XIAP, BIRC5, 101290008 [BIRC5]).
* BIRC3 group inhibits CASP9, CASP7 and CASP3.
* CASP9 activates CASP7 and CASP3.
* HTRA2 inhibits BIRC3 group.
* SEPTIN4 inhibits BIRC3 group.
* 101272869 [CYC] group (101272869 [CYC], 101275631 [CYC], 101283052 [CYC], 105747703 [CYC], 105747906 [CYC], 117203203 [CYC]) activates APAF1.
* APAF1 activates CASP9.
* MAPK10/MAPK8/MAPK9 indirectly activates APAF1.
* BIRC7 inhibits CASP7.
* NGFR activates FADD.
* BCL2L1 inhibits BAK1.

## Genes
* APAF1 (101280303): apoptotic protease-activating factor 1 isoform X4 [K02084]
* BAX (101285349): apoptosis regulator BAX isoform X1 [K02159]
* BCL2 (101276750): apoptosis regulator Bcl-2 [K02161]
* CASP3 (101289847): caspase-3 isoform X2 [K02187; EC 3.4.22.56]
* FADD (101272962): FAS-associated death domain protein isoform X1 [K02373]
* BOK (101286317): Bcl-2-related ovarian killer protein [K02561]
* NGFR (101283550): tumor necrosis factor receptor superfamily member 16 [K02583]
* TNFRSF1A (101282502): tumor necrosis factor receptor superfamily member 1A [K03158]
* CASP7 (101287199): caspase-7 [K04397; EC 3.4.22.60]
* CASP8 (101281780): caspase-8 isoform X1 [K04398; EC 3.4.22.61]
* CASP9 (101271677): caspase-9 isoform X1 [K04399; EC 3.4.22.62]
* MAPK10 (101277656): mitogen-activated protein kinase 10 isoform X4 [K04440; EC 2.7.11.24]
* MAPK8 (101281228): mitogen-activated protein kinase 8 isoform X2 [K04440; EC 2.7.11.24]
* MAPK9 (101287701): mitogen-activated protein kinase 9 isoform X5 [K04440; EC 2.7.11.24]
* BCL2L1 (101288063): bcl-2-like protein 1 isoform X1 [K04570]
* XIAP (101290359): E3 ubiquitin-protein ligase XIAP isoform X1 [K04725; EC 2.3.2.27]
* BID (101277745): BH3-interacting domain death agonist isoform X1 [K04726]
* BECN2 (101278206): beclin-2 [K08334]
* BECN1 (101287436): beclin-1 isoform X3 [K08334]
* HTRA2 (101276862): serine protease HTRA2, mitochondrial [K08669; EC 3.4.21.108]
* BIRC5 (101284595): baculoviral IAP repeat-containing protein 5 [K08731]
* 101290008: LOW QUALITY PROTEIN: baculoviral IAP repeat-containing protein 5-like [K08731]
* 101272869: cytochrome c [K08738]
* 101275631: cytochrome c [K08738]
* 101283052: cytochrome c [K08738]
* 105747703: cytochrome c [K08738]
* 105747906: cytochrome c [K08738]
* 117203203: cytochrome c [K08738]
* PMAIP1 (101269536): phorbol-12-myristate-13-acetate-induced protein 1 [K10131]
* BBC3 (101275681): bcl-2-binding component 3 isoform X4 [K10132]
* DIABLO (101276705): diablo IAP-binding mitochondrial protein isoform X1 [K10522]
* BIRC6 (101287884): baculoviral IAP repeat-containing protein 6 isoform X1 [K10586; EC 2.3.2.23]
* BAK1 (101281395): bcl-2 homologous antagonist/killer isoform X2 [K14021]
* BIRC3 (101276394): baculoviral IAP repeat-containing protein 3 [K16060]
* BIRC2 (101276649): baculoviral IAP repeat-containing protein 2 [K16060]
* BIRC7 (101286499): baculoviral IAP repeat-containing protein 7 [K16061]
* BCL2L11 (101273293): bcl-2-like protein 11 isoform X1 [K16341]
* SEPTIN4 (101287979): septin-4 isoform X2 [K16943]

The pathway described above: Apoptosis - multiple species - Orcinus orca (killer whale)
KEGG pathway oor04215
Class: Cellular Processes > Cell growth and death

Apoptosis is an evolutionarily conserved process used by multicellular organisms to developmentally regulate cell number or to eliminate cells that are potentially detrimental to the organism. The major players are caspases, caspase inhibitors, members of the Bcl-2 family of pro- and anti-apoptotic proteins and adaptors of the Ced-4/APAF-1 type. Mammals, by comparison with Caenorhabditis and Drosophila, exhibit highly complex extrinsic and intrinsic pathways for apoptosis induction. However, recent analyses of whole genome sequences from cnidarians (e.g. Hydra) suggest that the caspase and Bcl-2 families were already highly complex in cnidarians and that Caenorhabditis and Drosophila lost many of the genes involved in apoptosis.
